Arginine biosynthesis - Streptococcus constellatus subsp. pharyngis C232
KEGG pathway scon00220
Organism: Streptococcus constellatus subsp. pharyngis C232 (Prokaryotes > Bacteria > Bacilli > Streptococcus)
Projected from a reference pathway through KEGG orthologs, so not all of it need apply to this organism.
Class: Metabolism > Amino acid metabolism

Ornithine-ammonia cycle (module M00978, partly present):
1. Ammonia => L-Glutamine. ATP + L-Glutamate + Ammonia <=> ADP + Orthophosphate + L-Glutamine (R00253, EC 6.3.1.2). Catalysed by glutamine synthetase: glnA (SCRE_1690).
2. L-Glutamine => Carbamoyl phosphate. 2 ATP + L-Glutamine + HCO3- + H2O <=> 2 ADP + Orthophosphate + L-Glutamate + Carbamoyl phosphate (R00575, EC 6.3.5.5). Catalysed by carbamoyl-phosphate synthase large subunit: carB (SCRE_0959); carbamoyl-phosphate synthase small subunit: carA (SCRE_0960).
3. Carbamoyl phosphate => L-Citrulline. Carbamoyl phosphate + L-Ornithine <=> Orthophosphate + L-Citrulline (R01398, EC 2.1.3.3). Catalysed by ornithine carbamoyltransferase: arcB (SCRE_0575).
4. L-Citrulline => N-(L-Arginino)succinate. Reaction R01954. No gene is listed for this step.
5. N-(L-Arginino)succinate => L-Arginine. Reaction R01086. No gene is listed for this step.
6. L-Arginine => CO2 + Ammonia. Reaction R13308. No gene is listed for this step.

Further reactions:
- L-Glutamate => N-Acetyl-L-glutamate. Acetyl-CoA + L-Glutamate <=> CoA + N-Acetyl-L-glutamate (R00259, EC 2.3.1.1). Catalysed by N-acetylglutamate synthase: SCRE_0134.
- Ammonia <=> Carbamoyl phosphate. ATP + Ammonia + HCO3- <=> ADP + Carbamoyl phosphate + H2O (R00150, EC 2.7.2.2). Catalysed by carbamate kinase: arcC (SCRE_0576).
- L-Glutamate <=> Ammonia. L-Glutamate + NADP+ + H2O <=> 2-Oxoglutarate + Ammonia + NADPH + H+ (R00248, EC 1.4.1.4). Catalysed by glutamate dehydrogenase (NADP+): gdhA (SCRE_0243).
- L-Arginine <=> L-Citrulline. L-Arginine + H2O <=> L-Citrulline + Ammonia (R00552, EC 3.5.3.6). Catalysed by arginine deiminase: arcA (SCRE_0574).
- L-Glutamine => Ammonia. L-Glutamine + H2O <=> L-Glutamate + Ammonia (R00256, EC 6.3.5.5). Catalysed by carbamoyl-phosphate synthase large subunit: carB; carbamoyl-phosphate synthase small subunit: carA.
- 2-Oxoglutarate => L-Glutamate. L-Alanine + 2-Oxoglutarate <=> Pyruvate + L-Glutamate (R00258, EC 2.6.1.2). Catalysed by alanine-synthesizing transaminase: aspC (SCRE_1532).
